Urea cycle in Candida tropicalis MYA-3404

Class: Nitrogen metabolism. Proteins placed by automatic annotation (unreviewed entries).

Sub-pathway: L-ornithine and urea from L-arginine
Step 1 of 1: arginase (EC 3.5.3.1). Genes: CTRG_06030 (C5MIY7)
  L-arginine + H2O = urea + L-ornithine [RHEA:20569]
